Porphyrin and chlorophyll metabolism in unclassified Gemmiger (metagenomic species pangenome msp_1520)
Subsystem of Gut microbiome atlas model msp_1520, a genome-scale metabolic model of unclassified Gemmiger (metagenomic species pangenome msp_1520). It holds 34 reactions.
The model file names no subsystems; reactions are grouped by the subsystem or pathway that their identifiers have in BiGG, VMH, KEGG or MetaCyc, so a group may be only a fragment of its pathway.

- 2 5-Aminolevulinate -> 2 H2O + H+ + Porphobilinogen in the cytosol. 5-Aminolevulinate hydro-lyase(adding 5-aminolevulinate and (EC 4.2.1.24), no gene assigned.
- H2O + 4 Porphobilinogen -> 4 NH3 + Hydroxymethylbilane in the cytosol. Porphobilinogen ammonia-lyase (polymerizing) (EC 2.5.1.61, 4.3.1.8), no gene assigned.
- Hydroxymethylbilane <-> H2O + UroporphyrinogenIII in the cytosol. Hydroxymethylbilane hydro-lyase(cyclizing) (EC 4.2.1.75), no gene assigned.
- 5-Aminolevulinate <-> L-Glutamate1-semialdehyde in the cytosol. (S)-4-Amino-5-oxopentanoate 4,5-aminomutase (EC 5.4.3.8), no gene assigned.
- NADPH + H+ + L-Glutamyl-tRNA-Glu <-> NADP + L-Glutamate1-semialdehyde + tRNA-Glu in the cytosol. L-glutamate-semialdehyde: NADP+ (EC 1.2.1.70), no gene assigned.
- ATP + L-Glutamate + H+ + tRNA-Glu -> PPi + AMP + L-Glutamyl-tRNA-Glu in the cytosol. L-Glutamate:tRNA(Glu) ligase (AMP-forming) (EC 6.1.1.17, 6.1.1.24), no gene assigned.
- 2 H+ + Siroheme -> Sirohydrochlorin + Fe2+ in the cytosol. S-Adenosyl-L-methionine:uroporphyrin-III C-methyltransferase (EC 4.99.1.4), no gene assigned.
- NADH + H+ + Sirohydrochlorin -> NAD + Precorrin 2 in the cytosol. S-Adenosyl-L-methionine:uroporphyrin-III C-methyltransferase (EC 1.3.1.76, 2.1.1.107), no gene assigned.
- S-Adenosyl-L-methionine + H+ + Precorrin 2 <-> S-Adenosyl-homocysteine + Precorrin 3A in the cytosol. S-Adenosyl-L-methionine:precorrin-4 C20-methyltransferase (EC 2.1.1.130), no gene assigned.
- 2 S-Adenosyl-L-methionine + Precorrin 6B <-> CO2 + 2 S-Adenosyl-homocysteine + 2 H+ + Precorrin 8 in the cytosol. S-Adenosyl-L-methionine:1-precorrin-6Y C5,15-methyltransferase (EC 2.1.1.132), no gene assigned.
- S-Adenosyl-L-methionine + Precorrin 3B <-> S-Adenosyl-homocysteine + 2 H+ + Precorrin 4 in the cytosol. S-Adenosyl-L-methionine:precorrin-3B C17-methyltransferase (EC 2.1.1.131), no gene assigned.
- S-Adenosyl-L-methionine + Precorrin 4 <-> S-Adenosyl-homocysteine + H+ + Precorrin 5 in the cytosol. S-adenosyl-L-methionine:precorrin-4 C11 methyltransferase (EC 2.1.1.133), no gene assigned.
- S-Adenosyl-L-methionine + Cobalt-precorrin 3 <-> S-Adenosyl-homocysteine + H+ + Cobalt-precorrin 4 in the cytosol. precorrin-3B C17-methyltransferase (EC 2.1.1.131), no gene assigned.
- S-Adenosyl-L-methionine + Cobalt-precorrin 4 <-> S-Adenosyl-homocysteine + Cobalt-precorrin 5 in the cytosol. cobalt-precorrin-4 methyltransferase (EC 2.1.1.133), no gene assigned.
- S-Adenosyl-homocysteine + H+ + Cobalt-precorrin 6 -> S-Adenosyl-L-methionine + Cobalt-precorrin 5B in the cytosol. rxn07587 (EC 2.1.1.195), no gene assigned.
- 2 S-Adenosyl-L-methionine + CoproporphyrinogenIII <-> 2 CO2 + 2 L-Methionine + ProtoporphyrinogenIX + 2 5'-Deoxyadenosine in the cytosol. coproporphyrinogen-III:S-adenosyl-L-methionine (EC 1.3.99.22), no gene assigned.
- S-Adenosyl-L-methionine + Cobalt-precorrin 2 <-> S-Adenosyl-homocysteine + Cobalt-factor III in the cytosol. S-adenosyl-L-methionine:cobalt-factor-II C20-methyltransferase (EC 2.1.1.151), no gene assigned.
- H+ + Acetaldehyde + Cobalt-precorrin 5B -> H2O + Cobalt-precorrin 5 in the cytosol. rxn07586 (EC 3.7.1.12), no gene assigned.
- O2 + 2 H+ + CoproporphyrinogenIII -> 2 H2O + 2 CO2 + ProtoporphyrinogenIX in the cytosol. Coproporphyrinogen:oxygen oxidoreductase(decarboxylating) (EC 1.3.3.3), no gene assigned.
- H2O + alpha-Ribazole 5'-phosphate -> Phosphate + H+ + alpha-Ribazole in the cytosol. alpha-ribazole 5-phosphate phosphatase (EC 3.1.3.73), no gene assigned.
- NADP + Precorrin 6B <-> NADPH + H+ + Precorrin 6A in the cytosol. precorrin-6Y:NADP+ oxidoreductase (EC 1.3.1.54), no gene assigned.
- 4 H2O + 4 ATP + 4 L-Glutamine + Adenosyl cobyrinate diamide <-> 4 ADP + 4 Phosphate + 4 L-Glutamate + 4 H+ + Adenosylcobyric acid in the cytosol. adenosylcobyric acid synthase (glutamine-hydrolysing) (EC 6.3.5.10), no gene assigned.
- 2 H2O + 2 ATP + 2 L-Glutamine + Hydrogenobyrinate <-> 2 ADP + 2 Phosphate + 2 L-Glutamate + 2 H+ + Hydrogenobyrinate diamide in the cytosol. rxn06887 (EC 6.3.5.9), no gene assigned.
- 2 H2O + 2 ATP + 2 L-Glutamine + Cobyrinate <-> 2 ADP + 2 Phosphate + 2 L-Glutamate + 2 H+ + Cob(II)yrinate diamide in the cytosol. rxn06979 (EC 6.3.1.-), no gene assigned.
- ATP + (R)-1-Aminopropan-2-yl phosphate + Adenosylcobyric acid <-> ADP + Phosphate + 2 H+ + Adenosyl cobinamide phosphate in the cytosol. adenosylcobyric acid:(R)-1-aminopropan-2-yl phosphate ligase (EC 6.3.1.10), no gene assigned.
- ADP + H+ + Adenosyl cobinamide phosphate -> ATP + Adenosyl cobinamide in the cytosol. Adenosyl cobinamide kinase (EC 2.7.1.156), no gene assigned.
- Triphosphate + Adenosyl cobinamide -> ATP + Cobinamide in the cytosol. ATP:cobinamide Cobeta-adenosyltransferase (EC 2.5.1.17), no gene assigned.
- ADP + Phosphate + H+ + Adenosyl cobinamide -> ATP + 1-Aminopropan-2-ol + Adenosylcobyric acid in the cytosol. adenosylcobyric acid:(R)-1-aminopropan-2-ol ligase (ADP-forming) (EC 6.3.1.10), no gene assigned.
- GTP + H+ + Adenosyl cobinamide phosphate <-> PPi + Adenosylcobinamide-GDP in the cytosol. Adenosyl cobinamide phosphate guanyltransferase (EC 2.7.7.62), no gene assigned.
- GDP + H+ + Adenosyl cobinamide phosphate -> GTP + Adenosyl cobinamide in the cytosol. rxn04413 (EC 2.7.1.156), no gene assigned.
- Cobalt-precorrin 2 -> 2 H+ + Co2+ + Sirohydrochlorin in the cytosol. sirohydrochlorin cobalt-lyase (EC 4.99.1.3), no gene assigned.
- NADPH + H+ + Cobalt-precorrin 6 <-> NADP + Cobalt-precorrin 6B in the cytosol. precorrin-6A reductase (EC 1.3.1.54), no gene assigned.
- ATP + Cbl <-> Calomide + Triphosphate in the cytosol. cob(I)alamin adenosyltransferase (EC 2.5.1.17), no gene assigned.
- Triphosphate + Adenosyl cobyrinate diamide -> ATP + Cob(I)yrinate diamide in the cytosol. ATP:cob(I)yrinic acid-a,c-diamide Cobeta-adenosyltransferase (EC 2.5.1.17), no gene assigned.